A KEGG organism pathway
Organism: Eptesicus fuscus (big brown bat) (Eukaryotes > Animals > Mammals > Chiroptera)
Projected from a reference pathway through KEGG orthologs, so not all of it need apply to this organism.

Interactions and regulation (reference wiring, genes placed by orthology)
* Thromboxane A2 activates TBXA2R.
* TBXA2R activates GNA13 and 129147180 [GNAQ].
* GNA13 activates ARHGEF1/ARHGEF12.
* ARHGEF1/ARHGEF12 activates RHOA/103295254 [RHOA].
* RHOA/103295254 [RHOA] activates ROCK1/ROCK2.
* ROCK1/ROCK2 activates PPP1CC group (PPP1CC, PPP1CA, PPP1CB, PPP1R12A, 103297381 [PPP1C]) by phosphorylation.
* PPP1CC group activates 103302989 [MYL12]/114230017 [MYL12] by dephosphorylation.
* 129147180 [GNAQ] activates PLCB1 group (PLCB1, PLCB4, PLCB2, PLCB3).
* PLCB1 group activates D-myo-Inositol 1,4,5-trisphosphate and Diacylglycerol.
* D-myo-Inositol 1,4,5-trisphosphate activates ITPR1/ITPR2/ITPR3.
* Diacylglycerol activates PRKCZ/PRKCI and RASGRP1/RASGRP2.
* RASGRP1/RASGRP2 activates RAP1A/RAP1B.
* RASGRP1/RASGRP2 indirectly activates PLA2G4D group (PLA2G4D, PLA2G4E, PLA2G4F, PLA2G4A).
* RAP1A/RAP1B activates APBB1IP.
* APBB1IP activates TLN2/TLN1.
* TLN2/TLN1 activates ITGA2B/ITGB3.
* ITGA2B/ITGB3 activates GNA13.
* ITGA2B/ITGB3 binds FGA/FGB/FGG.
* GNA13 activates SRC.
* SRC activates ARHGAP35 by phosphorylation.
* SRC activates 103296484 [FCGR2A].
* ARHGAP35 inhibits RHOA/103295254 [RHOA].
* 103296484 [FCGR2A] activates SYK.
* SYK activates PLCG2.
* PLCG2 activates D-myo-Inositol 1,4,5-trisphosphate and Diacylglycerol.
* PLA2G4D group activates Arachidonate.
* PRKCZ/PRKCI activates RAP1A/RAP1B.
* F2 activates F2R/F2RL3.
* F2R/F2RL3 activates GNA13 and 129147180 [GNAQ].
* ATP activates P2RX1.
* STIM1 indirectly activates ORAI1.
* ADP activates P2RX1, P2RY1 and P2RY12.
* P2RY1 activates 129147180 [GNAQ].
* P2RY12 activates GNAI3/GNAI1/GNAI2.
* GNAI3/GNAI1/GNAI2 activates PIK3CG/PIK3R5/PIK3R6.
* GNAI3/GNAI1/GNAI2 inhibits ADCY1 group (ADCY1, ADCY2, ADCY3, ADCY4, ADCY5, ADCY6, ADCY7, ADCY8, ADCY9).
* ADCY1 group activates 3',5'-Cyclic AMP.
* 3',5'-Cyclic AMP inhibits ITPR1/ITPR2/ITPR3.
* 3',5'-Cyclic AMP activates PRKACB/PRKACA.
* PRKACB/PRKACA activates VASP by phosphorylation.
* VASP activates ACTG1/ACTB.
* ACTG1/ACTB activates ITGA2B/ITGB3.
* Calcium cation activates MYLK2 group (MYLK2, MYLK3, MYLK, MYLK4) and RASGRP1/RASGRP2.
* MYLK2 group activates 103302989 [MYL12]/114230017 [MYL12] by phosphorylation.
* FERMT3 activates ITGA2B/ITGB3.
* COL1A2/COL1A1/COL3A1 activates GP6 and ITGA2/ITGB1.
* GP6 binds LYN, FYN and FCER1G.
* FCER1G binds SYK.
* FCER1G activates PIK3CA group (PIK3CA, PIK3CD, PIK3CB, PIK3R3, PIK3R2, PIK3R1).
* PIK3CA group indirectly activates the complex of LCP2 + BTK + PLCG2 and AKT2/AKT3/AKT1.
* AKT2/AKT3/AKT1 activates NOS3 by phosphorylation.
* NOS3 activates Nitric oxide.
* Nitric oxide activates GUCY1A1 group (GUCY1A1, GUCY1A2, GUCY1B1, 103295621 [GUCY1B]).
* GUCY1A1 group activates 3',5'-Cyclic GMP.
* 3',5'-Cyclic GMP activates PRKG1/PRKG2.
* PRKG1/PRKG2 activates MAPK14 group (MAPK14, MAPK13, MAPK12, MAPK11).
* MAPK14 group activates MAPK1/MAPK3.
* MAPK1/MAPK3 indirectly activates PLA2G4D group.
* FYN activates FCER1G by phosphorylation.
* LYN activates FCER1G by phosphorylation.
* ITGA2/ITGB1 activates PIK3CA group.
* Prostaglandin I2 activates PTGIR.
* PTGIR activates GNAS/103285922 [GNAS].
* GNAS/103285922 [GNAS] activates ADCY1 group.
* Phosphatidylinositol-3,4,5-trisphosphate activates RASGRP1/RASGRP2 and AKT2/AKT3/AKT1.
* ADAMTS13 inhibits VWF.
* VWF activates the complex of GP1BA + GP1BB + GP9 + GP5.
* The complex of GP1BA + GP1BB + GP9 + GP5 binds LYN.
* The complex of GP1BA + GP1BB + GP9 + GP5 activates PIK3CA group.
* PTGS1 activates Prostaglandin H2 and Prostaglandin G2.
* TBXAS1 activates Thromboxane A2.

Genes
* PTGS1 (103295694): prostaglandin G/H synthase 1 [K00509; EC 1.14.99.1]
* MYLK2 (103285582): myosin light chain kinase 2, skeletal/cardiac muscle [K00907; EC 2.7.11.18]
* MYLK3 (103295907): myosin light chain kinase 3 [K00907; EC 2.7.11.18]
* MYLK (103298735): myosin light chain kinase, smooth muscle isoform X1 [K00907; EC 2.7.11.18]
* MYLK4 (103301893): myosin light chain kinase family member 4 [K00907; EC 2.7.11.18]
* PIK3CA (103286747): phosphatidylinositol 4,5-bisphosphate 3-kinase catalytic subunit alpha isoform [K00922; EC 2.7.1.153]
* PIK3CD (103295411): phosphatidylinositol 4,5-bisphosphate 3-kinase catalytic subunit delta isoform isoform X1 [K00922; EC 2.7.1.153]
* PIK3CB (103296140): phosphatidylinositol 4,5-bisphosphate 3-kinase catalytic subunit beta isoform isoform X1 [K00922; EC 2.7.1.153]
* F2 (103290842): prothrombin [K01313; EC 3.4.21.5]
* TBXAS1 (103294093): thromboxane-A synthase [K01832; EC 5.3.99.5]
* PIK3R3 (103294784): phosphatidylinositol 3-kinase regulatory subunit gamma [K02649]
* PIK3R2 (103299551): phosphatidylinositol 3-kinase regulatory subunit beta [K02649]
* PIK3R1 (103305161): phosphatidylinositol 3-kinase regulatory subunit alpha isoform X1 [K02649]
* VWF (103288998): von Willebrand factor [K03900]
* FGA (103290579): fibrinogen alpha chain [K03903]
* FGB (103288484): fibrinogen beta chain [K03904]
* FGG (103288493): fibrinogen gamma chain [K03905]
* F2R (103305203): proteinase-activated receptor 1 [K03914]
* F2RL3 (103300929): proteinase-activated receptor 4 [K04236]
* PTGIR (103297692): prostacyclin receptor [K04263]
* TBXA2R (103294245): thromboxane A2 receptor [K04264]
* P2RY1 (103286667): P2Y purinoceptor 1 [K04270]
* P2RY12 (103302123): P2Y purinoceptor 12 [K04298]
* PRKACB (103284158): cAMP-dependent protein kinase catalytic subunit beta [K04345; EC 2.7.11.11]
* PRKACA (103300989): cAMP-dependent protein kinase catalytic subunit alpha isoform X2 [K04345; EC 2.7.11.11]
* RASGRP1 (103287296): RAS guanyl-releasing protein 1 isoform X3 [K04350]
* RAP1A (103291183): ras-related protein Rap-1A isoform X1 [K04353]
* MAPK1 (103287001): mitogen-activated protein kinase 1 isoform X1 [K04371; EC 2.7.11.24]
* MAPK3 (103296283): mitogen-activated protein kinase 3 [K04371; EC 2.7.11.24]
* MAPK14 (103295508): mitogen-activated protein kinase 14 isoform X3 [K04441; EC 2.7.11.24]
* MAPK13 (103295577): mitogen-activated protein kinase 13 [K04441; EC 2.7.11.24]
* MAPK12 (103298650): mitogen-activated protein kinase 12 [K04441; EC 2.7.11.24]
* MAPK11 (103298707): mitogen-activated protein kinase 11 isoform X1 [K04441; EC 2.7.11.24]
* AKT2 (103284312): RAC-beta serine/threonine-protein kinase isoform X2 [K04456; EC 2.7.11.1]
* AKT3 (103293483): RAC-gamma serine/threonine-protein kinase [K04456; EC 2.7.11.1]
* AKT1 (103301793): RAC-alpha serine/threonine-protein kinase isoform X1 [K04456; EC 2.7.11.1]
* 103295254: transforming protein RhoA-like [K04513]
* RHOA (103298865): transforming protein RhoA [K04513]
* ROCK1 (103303158): rho-associated protein kinase 1 [K04514; EC 2.7.11.39]
* GNAI3 (103291154): guanine nucleotide-binding protein G(i) subunit alpha-3 [K04630]
* GNAI1 (103293295): guanine nucleotide-binding protein G(i) subunit alpha-1 isoform X1 [K04630]
* GNAI2 (103298642): guanine nucleotide-binding protein G(i) subunit alpha-2 [K04630]
* GNAS (103285782): guanine nucleotide-binding protein G(s) subunit alpha isoform X4 [K04632]
* 103285922: neuroendocrine secretory protein 55-like [K04632]
* 129147180: guanine nucleotide-binding protein G(q) subunit alpha [K04634]
* GNA13 (103293115): guanine nucleotide-binding protein subunit alpha-13 [K04639]
* ITPR1 (103300420): inositol 1,4,5-trisphosphate receptor type 1 [K04958]
* ITPR2 (103285158): inositol 1,4,5-trisphosphate receptor type 2 [K04959]
* ITPR3 (103303043): inositol 1,4,5-trisphosphate receptor type 3 [K04960]
* P2RX1 (103299890): P2X purinoceptor 1 [K05215]
* ACTG1 (103298235): actin, cytoplasmic 2 [K05692]
* ACTB (103299154): actin, cytoplasmic 1 [K05692]
* FYN (103302295): tyrosine-protein kinase Fyn isoform X1 [K05703; EC 2.7.10.2]
* SRC (103293309): proto-oncogene tyrosine-protein kinase Src [K05704; EC 2.7.10.2]
* ITGB1 (103299452): integrin beta-1 isoform X1 [K05719]
* ARHGAP35 (103297688): rho GTPase-activating protein 35 isoform X1 [K05732]
* LYN (103287627): tyrosine-protein kinase Lyn isoform X1 [K05854; EC 2.7.10.2]
* SYK (103300004): tyrosine-protein kinase SYK [K05855; EC 2.7.10.2]
* PLCB1 (103285666): 1-phosphatidylinositol 4,5-bisphosphate phosphodiesterase beta-1 [K05858; EC 3.1.4.11]
* PLCB4 (103285667): 1-phosphatidylinositol 4,5-bisphosphate phosphodiesterase beta-4 [K05858; EC 3.1.4.11]
* PLCB2 (103287505): LOW QUALITY PROTEIN: 1-phosphatidylinositol 4,5-bisphosphate phosphodiesterase beta-2 [K05858; EC 3.1.4.11]
* PLCB3 (103302044): 1-phosphatidylinositol 4,5-bisphosphate phosphodiesterase beta-3 [K05858; EC 3.1.4.11]
* PLCG2 (103284403): 1-phosphatidylinositol 4,5-bisphosphate phosphodiesterase gamma-2 [K05859; EC 3.1.4.11]
* PRKCI (103286725): protein kinase C iota type isoform X1 [K06069; EC 2.7.11.13]
* COL1A2 (103292730): collagen alpha-2(I) chain [K06236]
* COL1A1 (103297064): collagen alpha-1(I) chain [K06236]
* GP5 (103295208): platelet glycoprotein V [K06260]
* GP1BA (103299856): platelet glycoprotein Ib alpha chain [K06261]
* GP1BB (103287196): platelet glycoprotein Ib beta chain [K06262]
* GP9 (103285897): platelet glycoprotein IX [K06263]
* GP6 (103303383): platelet glycoprotein VI [K06264]
* PPP1CC (103287049): serine/threonine-protein phosphatase PP1-gamma catalytic subunit isoform X2 [K06269; EC 3.1.3.16]
* PPP1CA (103290927): serine/threonine-protein phosphatase PP1-alpha catalytic subunit [K06269; EC 3.1.3.16]
* 103297381: serine/threonine-protein phosphatase PP1-gamma catalytic subunit B-like isoform X2 [K06269; EC 3.1.3.16]
* PPP1CB (103305499): serine/threonine-protein phosphatase PP1-beta catalytic subunit [K06269; EC 3.1.3.16]
* PPP1R12A (103288089): protein phosphatase 1 regulatory subunit 12A isoform X1 [K06270]
* TLN2 (103283838): talin-2 [K06271]
* TLN1 (103286443): talin-1 [K06271]
* VASP (103301437): vasodilator-stimulated phosphoprotein isoform X1 [K06274]
* 103296484: low affinity immunoglobulin gamma Fc region receptor III-like [K06472]
* ITGA2B (103293222): integrin alpha-IIb [K06476]
* ITGA2 (103298090): integrin alpha-2 [K06481]
* ITGB3 (103293159): integrin beta-3 [K06493]
* LCP2 (103291562): LOW QUALITY PROTEIN: lymphocyte cytosolic protein 2 [K07361]
* BTK (103299705): tyrosine-protein kinase BTK [K07370; EC 2.7.10.2]
* PRKG1 (103296371): cGMP-dependent protein kinase 1 isoform X1 [K07376; EC 2.7.11.12]
* ARHGEF12 (103293801): rho guanine nucleotide exchange factor 12 isoform X2 [K07532]
* RAP1B (103292519): ras-related protein Rap-1b [K07836]
* FCER1G (103296546): high affinity immunoglobulin epsilon receptor subunit gamma [K07983]
* ADCY1 (103303616): adenylate cyclase type 1 [K08041; EC 4.6.1.1]
* ADCY2 (103305103): adenylate cyclase type 2 [K08042; EC 4.6.1.1]
* ADCY3 (103305553): adenylate cyclase type 3 [K08043; EC 4.6.1.1]
* ADCY4 (103301470): adenylate cyclase type 4 [K08044; EC 4.6.1.1]
* ADCY5 (103298761): adenylate cyclase type 5 [K08045; EC 4.6.1.1]
* ADCY6 (103285248): adenylate cyclase type 6 isoform X1 [K08046; EC 4.6.1.1]
* ADCY7 (103295862): adenylate cyclase type 7 [K08047; EC 4.6.1.1]
* ADCY8 (103302409): adenylate cyclase type 8 [K08048; EC 4.6.1.1]
* ADCY9 (103286155): adenylate cyclase type 9 isoform X1 [K08049; EC 4.6.1.1]
* SNAP23 (103287349): synaptosomal-associated protein 23 [K08508]
* VAMP8 (103299075): vesicle-associated membrane protein 8 [K08512]
* ADAMTS13 (103296148): A disintegrin and metalloproteinase with thrombospondin motifs 13 [K08627; EC 3.4.24.87]
* GUCY1A1 (103288856): guanylate cyclase soluble subunit alpha-1 isoform X1 [K12318; EC 4.6.1.2]
* GUCY1A2 (103299252): guanylate cyclase soluble subunit alpha-2 [K12318; EC 4.6.1.2]
* GUCY1B1 (103288840): guanylate cyclase soluble subunit beta-1 [K12319; EC 4.6.1.2]
* 103295621: guanylate cyclase soluble subunit beta-2-like [K12319; EC 4.6.1.2]
* ARHGEF1 (103303218): rho guanine nucleotide exchange factor 1 [K12330]
* RASGRP2 (103302054): RAS guanyl-releasing protein 2 [K12361]
* 103302989: myosin regulatory light polypeptide 9 isoform X1 [K12757]
* 114230017: myosin regulatory light chain 12B isoform X1 [K12757]
* NOS3 (103301781): nitric oxide synthase, endothelial isoform X1 [K13242; EC 1.14.13.39]
* ORAI1 (103287027): calcium release-activated calcium channel protein 1 [K16056]
* STIM1 (103293554): stromal interaction molecule 1 isoform X1 [K16059]
* PLA2G4D (103287344): cytosolic phospholipase A2 delta [K16342; EC 3.1.1.4]
* PLA2G4E (103287517): cytosolic phospholipase A2 epsilon [K16342; EC 3.1.1.4]
* PLA2G4F (103287518): cytosolic phospholipase A2 zeta [K16342; EC 3.1.1.4]
* PLA2G4A (103290127): cytosolic phospholipase A2 [K16342; EC 3.1.1.4]
* FERMT3 (103302037): fermitin family homolog 3 [K17084]
* ROCK2 (103305588): rho-associated protein kinase 2 [K17388; EC 2.7.11.39]
* APBB1IP (103304460): amyloid beta A4 precursor protein-binding family B member 1-interacting protein [K17704]
* PRKCZ (103295368): protein kinase C zeta type isoform X1 [K18952; EC 2.7.11.13]
* PRKG2 (103287900): cGMP-dependent protein kinase 2 isoform X1 [K19477; EC 2.7.11.12]
* COL3A1 (103290580): collagen type III alpha [K19720]
* PIK3CG (103293615): phosphatidylinositol 4,5-bisphosphate 3-kinase catalytic subunit gamma isoform [K21289; EC 2.7.1.153]
* PIK3R5 (103296863): phosphoinositide 3-kinase regulatory subunit 5 [K21290]
* PIK3R6 (103296965): phosphoinositide 3-kinase regulatory subunit 6 [K21290]

The pathway described above: Platelet activation - Eptesicus fuscus (big brown bat)
KEGG pathway efus04611
Class: Organismal Systems > Immune system
